Regulon: Glyma.10G289900 targets
Species: Glycine max
Database: PlantRegMap
Method: promoter scan with the factor's binding motif, no further support

Genes with the motif in their promoter (457):
Glyma.01G004400, Glyma.01G011400, Glyma.01G028900, Glyma.01G043300, Glyma.01G084600, Glyma.01G116900, Glyma.01G166300, Glyma.01G169800, Glyma.01G172400, Glyma.01G173100, Glyma.01G198700, Glyma.01G205900, Glyma.01G210900, Glyma.01G217500, Glyma.01G236500, Glyma.01G238700, Glyma.01G244800, Glyma.02G009700, Glyma.02G026800, Glyma.02G042500, Glyma.02G053800, Glyma.02G054200, Glyma.02G061300, Glyma.02G063600, Glyma.02G100500,
Glyma.02G131600, Glyma.02G139700, Glyma.02G146700, Glyma.02G150600, Glyma.02G161900, Glyma.02G170300, Glyma.02G172000, Glyma.02G194100, Glyma.02G207500, Glyma.02G214700, Glyma.02G246100, Glyma.02G267800, Glyma.02G277400, Glyma.02G286100, Glyma.02G301000, Glyma.03G018400, Glyma.03G037600, Glyma.03G038100, Glyma.03G038200, Glyma.03G066300, Glyma.03G066700, Glyma.03G067600, Glyma.03G083500, Glyma.03G104400, Glyma.03G139300,
Glyma.03G141200, Glyma.03G145100, Glyma.03G147600, Glyma.03G176800, Glyma.03G192500, Glyma.03G201100, Glyma.03G206200, Glyma.03G212400, Glyma.03G213800, Glyma.03G221000, Glyma.03G240600, Glyma.03G262500, Glyma.03G263300, Glyma.04G028300, Glyma.04G039000, Glyma.04G072200, Glyma.04G074600, Glyma.04G083000, Glyma.04G085300, Glyma.04G089000, Glyma.04G090400, Glyma.04G095700, Glyma.04G105800, Glyma.04G110800, Glyma.04G126800,
Glyma.04G129100, Glyma.04G138900, Glyma.04G145600, Glyma.04G183300, Glyma.04G192400, Glyma.04G198800, Glyma.04G208400, Glyma.04G216200, Glyma.04G238300, Glyma.04G253800, Glyma.04G254000, Glyma.05G011100, Glyma.05G019700, Glyma.05G030400, Glyma.05G045400, Glyma.05G046800, Glyma.05G058200, Glyma.05G072200, Glyma.05G086000, Glyma.05G088300, Glyma.05G107600, Glyma.05G109200, Glyma.05G150700, Glyma.05G155700, Glyma.05G182900,
Glyma.05G184700, Glyma.05G187400, Glyma.05G202000, Glyma.05G203500, Glyma.05G225100, Glyma.05G249000, Glyma.06G017700, Glyma.06G020600, Glyma.06G025200, Glyma.06G029900, Glyma.06G076300, Glyma.06G080500, Glyma.06G084400, Glyma.06G086900, Glyma.06G108500, Glyma.06G115600, Glyma.06G121900, Glyma.06G128800, Glyma.06G135500, Glyma.06G141000, Glyma.06G149600, Glyma.06G153300, Glyma.06G156900, Glyma.06G163100, Glyma.06G190700,
Glyma.06G209600, Glyma.06G214100, Glyma.06G217100, Glyma.06G232400, Glyma.06G233800, Glyma.06G245800, Glyma.06G269300, Glyma.06G274200, Glyma.06G287300, Glyma.06G287600, Glyma.06G296500, Glyma.06G309700, Glyma.06G311800, Glyma.07G010900, Glyma.07G026300, Glyma.07G032100, Glyma.07G088900, Glyma.07G137800, Glyma.07G139300, Glyma.07G156300, Glyma.07G173500, Glyma.07G173600, Glyma.07G175300, Glyma.07G196600, Glyma.07G216200,
Glyma.07G246100, Glyma.07G248900, Glyma.07G256500, Glyma.07G271700, Glyma.08G001400, Glyma.08G019700, Glyma.08G025000, Glyma.08G037300, Glyma.08G039700, Glyma.08G127000, Glyma.08G132600, Glyma.08G157100, Glyma.08G164100, Glyma.08G170000, Glyma.08G171800, Glyma.08G175000, Glyma.08G197800, Glyma.08G224800, Glyma.08G252800, Glyma.08G265000, Glyma.08G275000, Glyma.08G290600, Glyma.08G293000, Glyma.08G305100, Glyma.08G307300,
Glyma.08G308800, Glyma.08G315200, Glyma.08G354900, Glyma.08G360400, Glyma.08G360700, Glyma.09G004900, Glyma.09G017400, Glyma.09G031300, Glyma.09G047900, Glyma.09G058300, Glyma.09G058400, Glyma.09G060000, Glyma.09G094000, Glyma.09G098000, Glyma.09G100300, Glyma.09G101800, Glyma.09G152300, Glyma.09G153100, Glyma.09G175100, Glyma.09G188100, Glyma.09G208200, Glyma.09G220500, Glyma.09G220600, Glyma.09G234500, Glyma.09G242600,
Glyma.09G250200, Glyma.09G256100, Glyma.09G268300, Glyma.09G268500, Glyma.09G271400, Glyma.09G275700, Glyma.09G284400, Glyma.10G004600, Glyma.10G007900, Glyma.10G024000, Glyma.10G030700, Glyma.10G044800, Glyma.10G054000, Glyma.10G056900, Glyma.10G077000, Glyma.10G084500, Glyma.10G089800, Glyma.10G091500, Glyma.10G105300, Glyma.10G117800, Glyma.10G136400, Glyma.10G145400, Glyma.10G181200, Glyma.10G191700, Glyma.10G199100,
Glyma.10G203600, Glyma.10G205900, Glyma.10G230200, Glyma.10G263900, Glyma.10G290400, Glyma.10G297700, Glyma.11G004200, Glyma.11G009300, Glyma.11G016500, Glyma.11G016600, Glyma.11G027600, Glyma.11G036900, Glyma.11G053600, Glyma.11G061500, Glyma.11G065200, Glyma.11G116000, Glyma.11G127200, Glyma.11G152900, Glyma.11G155700, Glyma.11G167700, Glyma.11G194400, Glyma.11G202200, Glyma.11G206300, Glyma.11G237500, Glyma.11G249600,
Glyma.11G250600, Glyma.12G017700, Glyma.12G024900, Glyma.12G027000, Glyma.12G037500, Glyma.12G037600, Glyma.12G046800, Glyma.12G051100, Glyma.12G060500, Glyma.12G079900, Glyma.12G083700, Glyma.12G100500, Glyma.12G104900, Glyma.12G127000, Glyma.12G127900, Glyma.12G134800, Glyma.12G135300, Glyma.12G190500, Glyma.12G194600, Glyma.13G005700, Glyma.13G047300, Glyma.13G055100, Glyma.13G061900, Glyma.13G064200, Glyma.13G071500,
Glyma.13G075900, Glyma.13G084600, Glyma.13G088900, Glyma.13G090300, Glyma.13G093600, Glyma.13G093800, Glyma.13G132500, Glyma.13G144800, Glyma.13G161300, Glyma.13G171900, Glyma.13G173300, Glyma.13G173600, Glyma.13G179600, Glyma.13G199400, Glyma.13G224200, Glyma.13G281800, Glyma.13G287200, Glyma.13G298100, Glyma.13G328000, Glyma.13G337500, Glyma.13G341600, Glyma.13G348800, Glyma.13G356000, Glyma.14G000900, Glyma.14G048000,
Glyma.14G055700, Glyma.14G075100, Glyma.14G084700, Glyma.14G108400, Glyma.14G116200, Glyma.14G133100, Glyma.14G134000, Glyma.14G142500, Glyma.14G145800, Glyma.14G147200, Glyma.14G183900, Glyma.14G199400, Glyma.14G202900, Glyma.14G207800, Glyma.14G212600, Glyma.14G220100, Glyma.14G224000, Glyma.14G224300, Glyma.15G019600, Glyma.15G026400, Glyma.15G038600, Glyma.15G051000, Glyma.15G053700, Glyma.15G054700, Glyma.15G130200,
Glyma.15G139500, Glyma.15G147700, Glyma.15G175800, Glyma.15G192200, Glyma.15G221900, Glyma.15G222600, Glyma.15G243800, Glyma.15G259300, Glyma.15G275100, Glyma.16G023100, Glyma.16G023700, Glyma.16G059200, Glyma.16G070200, Glyma.16G071100, Glyma.16G086900, Glyma.16G107600, Glyma.16G119800, Glyma.16G130400, Glyma.16G134900, Glyma.16G157500, Glyma.16G176200, Glyma.16G181400, Glyma.16G208400, Glyma.16G214800, Glyma.16G220800,
Glyma.17G013000, Glyma.17G027900, Glyma.17G028700, Glyma.17G028900, Glyma.17G056700, Glyma.17G061300, Glyma.17G087200, Glyma.17G096400, Glyma.17G100300, Glyma.17G106500, Glyma.17G113000, Glyma.17G136100, Glyma.17G138600, Glyma.17G158000, Glyma.17G171700, Glyma.17G177000, Glyma.17G181500, Glyma.17G188700, Glyma.17G200900, Glyma.17G202700, Glyma.17G202800, Glyma.17G207300, Glyma.17G208700, Glyma.17G209600, Glyma.17G231100,
Glyma.17G236900, Glyma.17G240100, Glyma.17G240200, Glyma.18G009100, Glyma.18G015800, Glyma.18G024400, Glyma.18G029300, Glyma.18G031900, Glyma.18G039400, Glyma.18G040900, Glyma.18G051400, Glyma.18G056300, Glyma.18G077900, Glyma.18G083300, Glyma.18G087200, Glyma.18G094800, Glyma.18G100500, Glyma.18G105100, Glyma.18G109500, Glyma.18G109700, Glyma.18G116800, Glyma.18G122800, Glyma.18G131000, Glyma.18G185200, Glyma.18G189200,
Glyma.18G189900, Glyma.18G210900, Glyma.18G224100, Glyma.18G238800, Glyma.18G246600, Glyma.18G276000, Glyma.18G301200, Glyma.19G007000, Glyma.19G035400, Glyma.19G042400, Glyma.19G069800, Glyma.19G081600, Glyma.19G088300, Glyma.19G097100, Glyma.19G099300, Glyma.19G103600, Glyma.19G111400, Glyma.19G117500, Glyma.19G118800, Glyma.19G125100, Glyma.19G139700, Glyma.19G147000, Glyma.19G147100, Glyma.19G180300, Glyma.19G193600,
Glyma.19G198000, Glyma.19G202200, Glyma.19G209500, Glyma.19G218700, Glyma.19G222000, Glyma.19G224600, Glyma.19G227100, Glyma.19G229600, Glyma.19G244200, Glyma.20G001700, Glyma.20G005800, Glyma.20G012700, Glyma.20G022500, Glyma.20G028800, Glyma.20G075800, Glyma.20G080500, Glyma.20G093400, Glyma.20G097300, Glyma.20G097600, Glyma.20G125000, Glyma.20G139700, Glyma.20G150400, Glyma.20G154800, Glyma.20G162100, Glyma.20G166400,
Glyma.20G178500, Glyma.20G207400, Glyma.20G208400, Glyma.20G209300, Glyma.U011500, Glyma.U020200, Glyma.U039300
